Coenzyme A biosynthesis in Sphaerobacter thermophilus DSM 20745

Class: Cofactor biosynthesis. Proteins placed by automatic annotation (unreviewed entries).

Sub-pathway: CoA from (R)-pantothenate
Step 1 of 5: pantothenate kinase (EC 2.7.1.33). Genes: coaX (Sthe_0696, D1C1L6), coaX (Sthe_0460, D1C7R5)
  (R)-pantothenate + ATP = (R)-4'-phosphopantothenate + ADP + H(+) [RHEA:16373]
Step 3 of 5: phosphopantothenoylcysteine decarboxylase (EC 4.1.1.36); phosphopantothenate--cysteine ligase (CTP) (EC 6.3.2.5). Genes: coaBC (Sthe_1027, D1C2J6)
  N-[(R)-4-phosphopantothenoyl]-L-cysteine + H(+) = (R)-4'-phosphopantetheine + CO2 [RHEA:16793]
  (R)-4'-phosphopantothenate + L-cysteine + CTP = N-[(R)-4-phosphopantothenoyl]-L-cysteine + CMP + diphosphate + H(+) [RHEA:19397]
Step 4 of 5: pantetheine-phosphate adenylyltransferase (EC 2.7.7.3). Genes: coaD (Sthe_1885, D1C501)
  (R)-4'-phosphopantetheine + ATP + H(+) = 3'-dephospho-CoA + diphosphate [RHEA:19801]
Step 5 of 5: dephospho-CoA kinase (EC 2.7.1.24). Genes: coaE (Sthe_0726, D1C1P6)
  3'-dephospho-CoA + ATP = ADP + CoA + H(+) [RHEA:18245]
